EMBL GEMs Pseudosphingobacterium domesticum DSM 18733: Glycine, serine, alanine, and threonine metabolism
Organism: Pseudosphingobacterium domesticum DSM 18733
3 reactions and 3 genes.
The model file names no subsystems; reactions are grouped by the subsystem or pathway that their identifiers have in BiGG, VMH, KEGG or MetaCyc, so a group may be only a fragment of its pathway.

reaction | equation | compartment | EC | gene rule | PMID
Glycine C acetyltransferase  irreversible | L-2-Amino-3-oxobutanoate + CoA -> Acetyl-CoA + Glycine | cytosol | 2.3.1.37 | WP_093328829.1 | -
L-allo-Threonine Aldolase | L-Allo-threonine -> Acetaldehyde + Glycine | cytosol | 4.1.2.5 | WP_093326427.1 or WP_093328787.1 | -
Threonine aldolase | L-Threonine -> Acetaldehyde + Glycine | cytosol | 4.1.2.5 | WP_093326427.1 or WP_093328787.1 | -

Genes: WP_093328829.1, WP_093326427.1, WP_093328787.1